8010 (GEMsforTrophicLevels): Fructose and mannose metabolism
Organism: Esox lucius
24 reactions and 52 genes.

1. HMR_0454, EC 2.7.1.28
   ATP + glyceraldehyde → ADP + GAP + H+  (cytosol)
   Evidence: PMID 12125098

2. HMR_4315, EC 1.1.1.14
   D-glucitol + NAD+ ⇌ fructose + H+ + NADH  (cytosol)
   Genes: sord

3. HMR_4310, EC 2.7.1.3
   ATP + fructose → ADP + fructose-1-phosphate + H+  (cytosol)
   Genes: khk
   Evidence: PMID 2996495, 7833921

4. HMR_4318, EC 2.7.1.-
   ATP + fructose → ADP + fructose-3-phosphate + H+  (cytosol)
   Genes: fggy or nol9 or LOC105006161 or ENSELUG00000011943

5. HMR_4319, EC 2.7.1.1
   ATP + fructose → ADP + fructose-6-phosphate + H+  (cytosol)
   Genes: hk2 or LOC105021496
   Evidence: PMID 16906315, 7061426, 7150652, 8717435

6. HMR_4297, EC 2.7.1.105
   ATP + fructose-6-phosphate → ADP + fructose-2,6-bisphosphate + H+  (cytosol)
   Genes: LOC105030209 or pfkfb3 or pfkfb1 or LOC105017317 or pfkfb2b or pfkfb4b or pfkfb2a
   Evidence: PMID 7506254, 7688733

7. HMR_4706, EC 3.1.3.46, 3.1.3.11
   fructose-2,6-bisphosphate + H2O → fructose-6-phosphate + Pi  (cytosol)
   Genes: LOC105030209 or pfkfb3 or pfkfb1 or LOC105017317 or pfkfb2b or dlx4b or bsx or pfkfb4b or pfkfb2a or vox or ventx or LOC105028424
   Evidence: PMID 11245921, 12379646, 15170386, 15581487, 16316985, 2837207

8. HMR_4383, EC 5.3.1.8
   fructose-6-phosphate ⇌ mannose-6-phosphate  (cytosol)
   Genes: mpi
   Evidence: PMID 10571009, 12231825, 15033941, 2085314, 7702210, 8381960

9. HMR_4385, EC 5.4.2.8
   mannose-6-phosphate → mannose-1-phosphate  (cytosol)
   Genes: pmm2 or polr3h or pmm1
   Evidence: PMID 10593562, 12889654, 15361947

10. HMR_4320, EC 2.7.1.-
   ATP + mannose-1-phosphate → ADP + D-mannose-1,6-bisphosphate + H+  (cytosol)
   Genes: fggy or nol9 or LOC105006161 or ENSELUG00000011943
   Evidence: PMID 10085245

11. HMR_4386, EC 2.7.7.22, 2.7.7.13
   GDP + H+ + mannose-1-phosphate → GDP-mannose + Pi  (cytosol)
   Genes: LOC105013960 or gmppaa or LOC105025489 or gmppb or ENSELUG00000033465
   Evidence: PMID 13876695

12. HMR_4399, EC 4.2.1.47
   GDP-mannose → GDP-4-dehydro-6-deoxy-D-mannose + H2O  (cytosol)
   Genes: gmds
   Evidence: PMID 9893952

13. HMR_4400, EC 1.1.1.271
   GDP-4-dehydro-6-deoxy-D-mannose + H+ + NADH → GDP-L-fucose + NAD+  (cytosol)
   Genes: LOC105026397 or LOC105009922 or LOC114840834 or LOC105007495 or ENSELUG00000024649 or LOC114840833 or LOC114840831
   Evidence: PMID 10410995, 2428310, 9603974

14. HMR_4401, EC 2.7.7.30
   GDP-L-fucose + PPi ⇌ GTP + H+ + L-fucose-1-phosphate  (cytosol)
   Genes: fpgt or tnni3k
   Evidence: PMID 5646162, 6251080

15. HMR_4402, EC 2.7.1.52
   6-deoxy-L-galactose + ATP ⇌ ADP + H+ + L-fucose-1-phosphate  (cytosol)
   Genes: fcsk
   Evidence: PMID 12056818, 12413479

16. HMR_8768, EC 1.1.1.271
   GDP-4-dehydro-6-deoxy-D-mannose + H+ + NADPH → GDP-L-fucose + NADP+  (cytosol)
   Genes: LOC105026397 or LOC105009922 or LOC114840834 or LOC105007495 or ENSELUG00000024649 or LOC114840833 or LOC114840831

17. HMR_4387, EC 2.7.7.13
   GTP + H+ + mannose-1-phosphate → GDP-mannose + PPi  (cytosol)
   Genes: LOC105013960 or gmppaa or gmppb or ENSELUG00000033465
   Evidence: PMID 10025667, 8549746, 9451026

18. HMR_4316, EC 1.1.1.21
   D-glucitol + NADP+ ⇌ glucose + H+ + NADPH  (cytosol)
   Genes: akr1a1a or zgc:101765 or LOC105026342 or zgc:56622 or LOC105006393 or akr1b1.2 or zgc:110366

19. Aldehyde Reductase, EC 1.1.1.21
   D-glucitol + NAD+ ⇌ glucose + H+ + NADH  (cytosol)
   Evidence: PMID 9537432

20. HMR_4317, EC 2.7.1.-
   ATP + D-glucitol → ADP + H+ + sorbitol-3-phosphate  (cytosol)
   Genes: fggy or nol9 or LOC105006161 or ENSELUG00000011943
   Evidence: PMID 2211634

21. HMR_4356, EC 4.1.2.13
   DHAP + glyceraldehyde → fructose-1-phosphate  (cytosol)
   Genes: aldob or aldoca or aldoab or aldoaa or ENSELUG00000028225
   Evidence: PMID 5114731, 5655259, 6054986

22. HMR_4403, EC 5.3.1.25
   6-deoxy-L-galactose → L-fuculose  (cytosol)
   Evidence: PMID 457669, 5050937

23. HMR_4490, EC 2.7.1.1
   ATP + mannose → ADP + H+ + mannose-6-phosphate  (cytosol)
   Genes: hk2 or LOC105021496
   Evidence: PMID 16906315, 7061426, 7150652, 8717435

24. alpha-D-Glucose aldose-ketose-isomerase, EC 5.3.1.5
   alpha-D-Glucose ⇌ D-Fructose  (cytosol)